One subsystem of Lelliottia_amnigena_S47_bc47_testmultiplegenomes (TheMEMOLab/SalmonMicrobialGenomeAtlas_SMGA), a genome-scale metabolic model of Lelliottia amnigena: 6 reactions and 8 genes.
The model file names no subsystems; reactions are grouped by the subsystem or pathway that their identifiers have in BiGG, VMH, KEGG or MetaCyc, so a group may be only a fragment of its pathway.

1. ATP D glucose 6 phosphotransferase, EC 2.7.1.1, 2.7.1.2
   ATP + D-Glucose <-> H+ + ADP + D-Glucose 6-phosphate  (cytosol)
   Genes: Lelliottia_amnigena_S47_bc47__testmultiplegenomes.RAST.CDS.249

2. 1D myo Inositol 3 phosphate phosphohydrolase, EC 3.1.3.25
   H2O + 1D-myo-Inositol 3-phosphate -> Phosphate + Myo-Inositol  (cytosol)
   Genes: Lelliottia_amnigena_S47_bc47__testmultiplegenomes.RAST.CDS.124

3. dTTP alpha D glucose 1 phosphate thymidylyltransferase, EC 2.7.7.24
   D-Glucose 1-phosphate + DTTP -> Diphosphate + DTDPglucose  (cytosol)
   Genes: Lelliottia_amnigena_S47_bc47__testmultiplegenomes.RAST.CDS.548 or Lelliottia_amnigena_S47_bc47__testmultiplegenomes.RAST.CDS.547

4. dTDPglucose 4 6 hydro lyase, EC 4.2.1.46
   DTDPglucose -> H2O + DTDP-4-dehydro-6-deoxy-D-glucose  (cytosol)
   Genes: Lelliottia_amnigena_S47_bc47__testmultiplegenomes.RAST.CDS.545 or Lelliottia_amnigena_S47_bc47__testmultiplegenomes.RAST.CDS.544

5. dTDP 4 dehydro 6 deoxy D glucose 3 5 epimerase, EC 5.1.3.13
   DTDP-4-dehydro-6-deoxy-D-glucose <-> DTDP-4-dehydro-6-deoxy-L-mannose  (cytosol)
   Genes: Lelliottia_amnigena_S47_bc47__testmultiplegenomes.RAST.CDS.549

6. dTDP 6 deoxy L mannose NADP plus 4 oxidoreductase, EC 1.1.1.133
   NADP+ + DTDP-L-rhamnose <-> H+ + NADPH + DTDP-4-dehydro-6-deoxy-L-mannose  (cytosol)
   Genes: Lelliottia_amnigena_S47_bc47__testmultiplegenomes.RAST.CDS.546

Genes: Lelliottia_amnigena_S47_bc47__testmultiplegenomes.RAST.CDS.249, Lelliottia_amnigena_S47_bc47__testmultiplegenomes.RAST.CDS.124, Lelliottia_amnigena_S47_bc47__testmultiplegenomes.RAST.CDS.548, Lelliottia_amnigena_S47_bc47__testmultiplegenomes.RAST.CDS.547, Lelliottia_amnigena_S47_bc47__testmultiplegenomes.RAST.CDS.545, Lelliottia_amnigena_S47_bc47__testmultiplegenomes.RAST.CDS.544, Lelliottia_amnigena_S47_bc47__testmultiplegenomes.RAST.CDS.549, Lelliottia_amnigena_S47_bc47__testmultiplegenomes.RAST.CDS.546

Subsystem: Streptomycin biosynthesis